Pathway: Arginine biosynthesis - Cupriavidus campinensis
KEGG pathway ccam00220
Organism: Cupriavidus campinensis (Prokaryotes > Bacteria > Betaproteobacteria > Cupriavidus)
Derived from the reference map by orthology, which does not show that the pathway is active here.
Class: Metabolism > Amino acid metabolism

[Ornithine biosynthesis, glutamate => ornithine (module M00028, complete in this genome)]
(1) L-Glutamate => N-Acetyl-L-glutamate. Acetyl-CoA + L-Glutamate <=> CoA + N-Acetyl-L-glutamate (R00259, EC 2.3.1.1). Catalysed by amino-acid N-acetyltransferase: M5D45_01135; glutamate N-acetyltransferase / amino-acid N-acetyltransferase: argJ (M5D45_14650); amino-acid N-acetyltransferase: argA (M5D45_09935).
(2) N-Acetyl-L-glutamate => N-Acetyl-L-glutamate 5-phosphate. ATP + N-Acetyl-L-glutamate <=> ADP + N-Acetyl-L-glutamate 5-phosphate (R02649, EC 2.7.2.8). Catalysed by acetylglutamate kinase: argB (M5D45_00840).
(3) N-Acetyl-L-glutamate 5-phosphate => N-Acetyl-L-glutamate 5-semialdehyde. N-Acetyl-L-glutamate 5-semialdehyde + Orthophosphate + NADP+ <=> N-Acetyl-L-glutamate 5-phosphate + NADPH + H+ (R03443, EC 1.2.1.38). Catalysed by N-acetyl-gamma-glutamyl-phosphate reductase: argC (M5D45_00885), argC (M5D45_27650).
(4) N-Acetyl-L-glutamate 5-semialdehyde => N-Acetylornithine. N-Acetylornithine + 2-Oxoglutarate <=> N-Acetyl-L-glutamate 5-semialdehyde + L-Glutamate (R02283, EC 2.6.1.11). Catalysed by acetylornithine/N-succinyldiaminopimelate aminotransferase: M5D45_13665.
(5) N-Acetylornithine => L-Ornithine. N-Acetylornithine + H2O <=> Acetate + L-Ornithine (R00669, EC 3.5.1.16). Catalysed by acetylornithine deacetylase: argE (M5D45_06315). Alternatively: N-Acetylornithine + L-Glutamate <=> L-Ornithine + N-Acetyl-L-glutamate (R02282, EC 2.3.1.35). Catalysed by glutamate N-acetyltransferase / amino-acid N-acetyltransferase: argJ.

[Arginine biosynthesis, ornithine => arginine (module M00844, complete in this genome)]
(1) Carbamoyl phosphate + L-Ornithine => L-Citrulline. Carbamoyl phosphate + L-Ornithine <=> Orthophosphate + L-Citrulline (R01398, EC 2.1.3.3). Catalysed by ornithine carbamoyltransferase: argF (M5D45_13870).
(2) L-Citrulline + L-Aspartate => N-(L-Arginino)succinate. ATP + L-Citrulline + L-Aspartate <=> AMP + Diphosphate + N-(L-Arginino)succinate (R01954, EC 6.3.4.5). Catalysed by argininosuccinate synthase: argG (M5D45_18275).
(3) N-(L-Arginino)succinate => L-Arginine + Fumarate. N-(L-Arginino)succinate <=> Fumarate + L-Arginine (R01086, EC 4.3.2.1). Catalysed by argininosuccinate lyase: argH (M5D45_13000), argH (M5D45_22955).

[Ornithine-ammonia cycle (module M00978, partly present)]
(1) Ammonia => L-Glutamine. Reaction R00253. No gene is listed for this step.
(2) L-Glutamine => Carbamoyl phosphate. 2 ATP + L-Glutamine + HCO3- + H2O <=> 2 ADP + Orthophosphate + L-Glutamate + Carbamoyl phosphate (R00575, EC 6.3.5.5). Catalysed by carbamoyl-phosphate synthase large subunit: carB (M5D45_10745); carbamoyl-phosphate synthase small subunit: carA (M5D45_10755).
(3) Carbamoyl phosphate => L-Citrulline. Reaction R01398 (argF), as in step 1 of module M00844.
(4) L-Citrulline => N-(L-Arginino)succinate. Reaction R01954 (argG), as in step 2 of module M00844.
(5) N-(L-Arginino)succinate => L-Arginine. Reaction R01086 (argH), as in step 3 of module M00844.
(6) L-Arginine => CO2 + Ammonia. L-Arginine + 2 H2O <=> L-Ornithine + CO2 + 2 Ammonia (R13308, EC 3.5.3.27). Catalysed by arginine dihydrolase: M5D45_03145.

[Further reactions]
  N-Acetyl-L-citrulline => L-Citrulline. N-Acetyl-L-citrulline + H2O <=> Acetate + L-Citrulline (R09107, EC 3.5.1.16). Catalysed by acetylornithine deacetylase: argE.
  L-Arginine => L-Ornithine + Urea. L-Arginine + H2O <=> L-Ornithine + Urea (R00551, EC 3.5.3.1). Catalysed by arginase: rocF (M5D45_26950).
  L-Glutamate <=> Ammonia. L-Glutamate + NAD+ + H2O <=> 2-Oxoglutarate + Ammonia + NADH + H+ (R00243, EC 1.4.1.3). Catalysed by glutamate dehydrogenase (NAD(P)+): M5D45_02160.
  L-Glutamate <=> Ammonia. L-Glutamate + NADP+ + H2O <=> 2-Oxoglutarate + Ammonia + NADPH + H+ (R00248, EC 1.4.1.3). Catalysed by glutamate dehydrogenase (NAD(P)+): M5D45_02160.
  L-Glutamine => Ammonia. L-Glutamine + H2O <=> L-Glutamate + Ammonia (R00256, EC 3.5.1.38, 6.3.5.5). Catalysed by carbamoyl-phosphate synthase large subunit: carB; carbamoyl-phosphate synthase small subunit: carA; glutamin-(asparagin-)ase: M5D45_08370.
  Urea-1-carboxylate => CO2. Urea-1-carboxylate + H2O <=> 2 CO2 + 2 Ammonia (R00005, EC 3.5.1.54). Catalysed by allophanate hydrolase: atzF (M5D45_22465).
  Urea => Ammonia + HCO3-. Urea + 2 H2O <=> HCO3- + 2 Ammonia (R13420, EC 3.5.1.5). Catalysed by urease subunit alpha: ureC (M5D45_04765); urease subunit beta: M5D45_04760; urease subunit gamma: M5D45_04750.
  2-Oxoglutarate => L-Glutamate. L-Alanine + 2-Oxoglutarate <=> Pyruvate + L-Glutamate (R00258, EC 2.6.1.2). Catalysed by alanine-synthesizing transaminase: M5D45_09215.
  2-Oxoglutarate => L-Glutamate. L-Aspartate + 2-Oxoglutarate <=> Oxaloacetate + L-Glutamate (R00355, EC 2.6.1.1). Catalysed by aspartate aminotransferase: M5D45_20160.

[Modules complete in this genome]
  Ornithine biosynthesis, glutamate => ornithine (M00028)
  Arginine biosynthesis, ornithine => arginine (M00844)
